Organism: Abditibacterium utsteinense. Proteins placed by automatic annotation (unreviewed entries).

Member: glucose-1-phosphate adenylyltransferase (EC 2.7.7.27). Genes: glgC (B1R32_10986, A0A2S8SSJ3)
  alpha-D-glucose 1-phosphate + ATP + H(+) = ADP-alpha-D-glucose + diphosphate [RHEA:12120]
Member: starch synthase (EC 2.4.1.21). Genes: glgA (B1R32_1209, A0A2S8SPW4)
  [(1->4)-alpha-D-glucosyl](n) + ADP-alpha-D-glucose = [(1->4)-alpha-D-glucosyl](n+1) + ADP + H(+) [RHEA:18189]

Pathway: glycogen biosynthesis (glycan biosynthesis) in Abditibacterium utsteinense.
